Homologous recombination - Thermococcus thioreducens
KEGG pathway ttd03440
Organism: Thermococcus thioreducens (Prokaryotes > Archaea > Methanobacteriota > Thermococcus)
Derived from the reference map by orthology, which does not show that the pathway is active here.
Only part of this genome's gene assignments is listed here.
Class: Genetic Information Processing > Replication and repair

[Genes]
  A3L14_03570: hypothetical protein [K02316; EC 2.7.7.101]
  A3L14_01145: transcriptional regulator [K03655; EC 5.6.2.4]
  A3L14_10840: DNA ligase [K10747; EC 6.5.1.1, 6.5.1.6, 6.5.1.7]
